Menaquinone biosynthesis in Sphingobium cupriresistens LL01

Class: Quinol/quinone metabolism. Proteins placed by automatic annotation (unreviewed entries).

Sub-pathway: menaquinol from 1,4-dihydroxy-2-naphthoate
Step 2 of 2: demethylmenaquinone methyltransferase (EC 2.1.1.163); 2-methoxy-6-polyprenyl-1,4-benzoquinol methylase (EC 2.1.1.201). Genes: ubiE (V473_02790, A0A0J8AS33)
  a 2-demethylmenaquinol + S-adenosyl-L-methionine = a menaquinol + S-adenosyl-L-homocysteine + H(+) [RHEA:42640]
  a 2-methoxy-6-(all-trans-polyprenyl)benzene-1,4-diol + S-adenosyl-L-methionine = a 5-methoxy-2-methyl-3-(all-trans-polyprenyl)benzene-1,4-diol + S-adenosyl-L-homocysteine + H(+) [RHEA:28286]
